AMP biosynthesis via de novo pathway in Gordonia aichiensis NBRC 108223

Class: Purine metabolism. Proteins placed by automatic annotation (unreviewed entries).

Sub-pathway: AMP from IMP
Step 1 of 2: adenylosuccinate synthase (EC 6.3.4.4). Genes: purA (GOACH_01_01310, L7KFT6)
  IMP + L-aspartate + GTP = N(6)-(1,2-dicarboxyethyl)-AMP + GDP + phosphate + 2 H(+) [RHEA:15753]
Step 2 of 2: adenylosuccinate lyase (EC 4.3.2.2). Genes: purB (GOACH_04_03470, L7KH58)
  (2S)-2-[5-amino-1-(5-phospho-beta-D-ribosyl)imidazole-4-carboxamido]succinate = 5-amino-1-(5-phospho-beta-D-ribosyl)imidazole-4-carboxamide + fumarate [RHEA:23920]
  N(6)-(1,2-dicarboxyethyl)-AMP = fumarate + AMP [RHEA:16853]
